MapMan bin: Protein biosynthesis > ribosome biogenesis > rRNA biosynthesis > post-transcriptional rRNA modification > pseudouridylation > H/ACA small nucleolar ribonucleoprotein (snoRNP) rRNA pseudouridylation complex > non-core component Nhp2/Naf1
Species: Panicum hallii
Database: MapMan bin assignment (PLAZA 5.0)
Identifier: 17.1.1.2.2.1.4
Parent bin: Protein biosynthesis > ribosome biogenesis > rRNA biosynthesis > post-transcriptional rRNA modification > pseudouridylation > H/ACA small nucleolar ribonucleoprotein (snoRNP) rRNA pseudouridylation complex

Genes assigned to this bin (1):
- Pahal.3G223600
